Pathway: alpha-Linolenic acid metabolism - Dyella caseinilytica
KEGG pathway dcs00592
Organism: Dyella caseinilytica (Prokaryotes > Bacteria > other Gammaproteobacteria > Dyella)
Derived from the reference map by orthology, which does not show that the pathway is active here.
Class: Metabolism > Lipid metabolism

## Reactions
* 3-Oxo-OPC8-CoA => OPC6-CoA. OPC6-CoA + Acetyl-CoA <=> CoA + 3-Oxo-OPC8-CoA (R07891, EC 2.3.1.16). Catalysed by acetyl-CoA acyltransferase: ISN74_10530.
* 3-Oxo-OPC6-CoA => OPC4-CoA. OPC4-CoA + Acetyl-CoA <=> CoA + 3-Oxo-OPC6-CoA (R07895, EC 2.3.1.16). Catalysed by acetyl-CoA acyltransferase: ISN74_10530.
* 3-Oxo-OPC4-CoA => (+)-7-Isojasmonic acid CoA. (+)-7-Isojasmonic acid CoA + Acetyl-CoA <=> CoA + 3-Oxo-OPC4-CoA (R07899, EC 2.3.1.16). Catalysed by acetyl-CoA acyltransferase: ISN74_10530.
* Phosphatidylcholine => (9Z,12Z,15Z)-Octadecatrienoic acid. Phosphatidylcholine + H2O <=> 1-Acyl-sn-glycero-3-phosphocholine + (9Z,12Z,15Z)-Octadecatrienoic acid (R07859, EC 3.1.1.4). Catalysed by phospholipase A1/A2: ISN74_13365.
* Phosphatidylcholine => (9Z,12Z,15Z)-Octadecatrienoic acid. Phosphatidylcholine + H2O <=> 2-Acyl-sn-glycero-3-phosphocholine + (9Z,12Z,15Z)-Octadecatrienoic acid (R07860, EC 3.1.1.32). Catalysed by phospholipase A1/A2: ISN74_13365.
